# Nicotinate and nicotinamide metabolism - Allofrancisella frigidaquae
KEGG pathway afri00760
Organism: Allofrancisella frigidaquae (Prokaryotes > Bacteria > other Gammaproteobacteria > Allofrancisella)
Derived from the reference map by orthology, which does not show that the pathway is active here.
Only part of this genome's gene assignments is listed here.
Class: Metabolism > Metabolism of cofactors and vitamins

[Reactions]
  Nicotinate D-ribonucleotide <=> Deamino-NAD+. ATP + Nicotinate D-ribonucleotide <=> Diphosphate + Deamino-NAD+ (R03005, EC 2.7.7.1). Catalysed by bifunctional NMN adenylyltransferase/nudix hydrolase: E3E15_01675.
  Deamino-NAD+ => NAD+. ATP + Deamino-NAD+ + Ammonia <=> AMP + Diphosphate + NAD+ (R00189, EC 6.3.1.5). Catalysed by NAD+ synthase: nadE (E3E15_05925).
  Succinate semialdehyde => Succinate. Succinate semialdehyde + NAD+ + H2O <=> Succinate + NADH + H+ (R00713, EC 1.2.1.16). Catalysed by succinate-semialdehyde dehydrogenase / glutarate-semialdehyde dehydrogenase: E3E15_07245.
  Succinate semialdehyde => Succinate. Succinate semialdehyde + NADP+ + H2O <=> Succinate + NADPH + H+ (R00714, EC 1.2.1.16, 1.2.1.79). Catalysed by succinate-semialdehyde dehydrogenase / glutarate-semialdehyde dehydrogenase: E3E15_07245.
  Nicotinate D-ribonucleotide <=> Nicotinate. Nicotinate D-ribonucleotide + Diphosphate + ADP + Orthophosphate <=> Nicotinate + 5-Phospho-alpha-D-ribose 1-diphosphate + ATP + H2O + H+ (R01724, EC 6.3.4.21). Catalysed by nicotinate phosphoribosyltransferase: E3E15_05920.
  Nicotinate D-ribonucleoside <=> Nicotinate. Nicotinate D-ribonucleoside + Orthophosphate <=> Nicotinate + alpha-D-Ribose 1-phosphate + H+ (R02295, EC 2.4.2.1). Catalysed by purine-nucleoside phosphorylase: deoD (E3E15_02455).
  Nicotinamide D-ribonucleotide <=> NAD+. ATP + Nicotinamide D-ribonucleotide <=> Diphosphate + NAD+ (R00137, EC 2.7.7.1). Catalysed by bifunctional NMN adenylyltransferase/nudix hydrolase: E3E15_01675.
  NAD+ => NADP+. ATP + NAD+ <=> ADP + NADP+ (R00104, EC 2.7.1.23). Catalysed by NAD+ kinase: E3E15_02030.
  NAD+ <=> NADP+. NADPH + NAD+ <=> NADP+ + NADH (R00112, EC 1.6.1.1). Catalysed by NAD(P) transhydrogenase: E3E15_03460.
  Nicotinamide D-ribonucleotide <=> Nicotinamide. Nicotinamide D-ribonucleotide + Diphosphate <=> Nicotinamide + 5-Phospho-alpha-D-ribose 1-diphosphate (R01271, EC 2.4.2.12). Catalysed by nicotinamide phosphoribosyltransferase: E3E15_01595.
  Nicotinamide-beta-riboside <=> Nicotinamide. Nicotinamide-beta-riboside + Orthophosphate <=> Nicotinamide + alpha-D-Ribose 1-phosphate (R02294, EC 2.4.2.1). Catalysed by purine-nucleoside phosphorylase: deoD.
